Organism: Desulfosalsimonas propionicica. Proteins placed by automatic annotation (unreviewed entries).

Other members. Genes: acpP (HNR65_000620, A0A7W0C703)

Pathway: KDO(2)-lipid A biosynthesis (glycolipid biosynthesis) in Desulfosalsimonas propionicica.
